AGORA2 Campylobacter coli BFR CA 9557: Glycolysis/gluconeogenesis
Organism: Campylobacter coli BFR CA 9557
15 reactions and 15 genes.

1. Acetyl Coenzyme A Synthetase (ACS), EC 6.2.1.1
   Acetate + ATP + Coenzyme A → Acetyl-CoA + AMP + Diphosphate  (cytosol)
   Genes: Campylobacter_coli_BFR_CA_9557__.RAST.CDS.589 or Campylobacter_coli_BFR_CA_9557__.RAST.CDS.90

2. alcohol dehydrogenase (ethanol) (ALCD2x), EC 1.1.1.1, 1.1.1.71
   Ethanol + Nicotinamide adenine dinucleotide ⇌ Acetaldehyde + proton + Nicotinamide adenine dinucleotide - reduced  (cytosol)
   Genes: Campylobacter_coli_BFR_CA_9557__.RAST.CDS.104

3. Enolase (ENO), EC 4.2.1.11
   D-Glycerate 2-phosphate ⇌ Water + Phosphoenolpyruvate  (cytosol)
   Genes: Campylobacter_coli_BFR_CA_9557__.RAST.CDS.402

4. Pyruvate Kinase (PYK), EC 2.7.1.40
   ADP + proton + Phosphoenolpyruvate → ATP + Pyruvate  (cytosol)
   Genes: Campylobacter_coli_BFR_CA_9557__.RAST.CDS.722 or Campylobacter_coli_BFR_CA_9557__.RAST.CDS.723

5. L-Lactate Dehydrogenase (LDH_L), EC 1.1.1.27
   L-lactate + Nicotinamide adenine dinucleotide ⇌ proton + Nicotinamide adenine dinucleotide - reduced + Pyruvate  (cytosol)
   Genes: Campylobacter_coli_BFR_CA_9557__.RAST.CDS.1460

6. Fructose-Bisphosphate Aldolase (FBA), EC 4.1.2.13
   D-Fructose 1,6-bisphosphate ⇌ Dihydroxyacetone phosphate + Glyceraldehyde 3-phosphate  (cytosol)
   Genes: Campylobacter_coli_BFR_CA_9557__.RAST.CDS.1640

7. Triose-Phosphate Isomerase (TPI), EC 5.3.1.1
   Dihydroxyacetone phosphate ⇌ Glyceraldehyde 3-phosphate  (cytosol)
   Genes: Campylobacter_coli_BFR_CA_9557__.RAST.CDS.1779

8. Glyceraldehyde-3-Phosphate Dehydrogenase (GAPD), EC 1.2.1.12, 1.2.1.59
   Glyceraldehyde 3-phosphate + Nicotinamide adenine dinucleotide + hydrogenphosphate ⇌ 3-Phospho-D-glyceroyl phosphate + proton + Nicotinamide adenine dinucleotide - reduced  (cytosol)
   Genes: Campylobacter_coli_BFR_CA_9557__.RAST.CDS.1781

9. Phosphoglycerate Kinase (PGK), EC 2.7.2.3
   3-Phospho-D-glycerate + ATP ⇌ 3-Phospho-D-glyceroyl phosphate + ADP  (cytosol)
   Genes: Campylobacter_coli_BFR_CA_9557__.RAST.CDS.1780

10. Fructose-Bisphosphatase (FBP), EC 3.1.3.11
   D-Fructose 1,6-bisphosphate + Water → D-Fructose 6-phosphate + hydrogenphosphate  (cytosol)
   Genes: Campylobacter_coli_BFR_CA_9557__.RAST.CDS.1120

11. beta-D-Glucose 6-phosphate ketol-isomerase (G6PI3), EC 5.3.1.9
   beta-D-glucose 6-phosphate ⇌ D-Fructose 6-phosphate  (cytosol)
   Genes: Campylobacter_coli_BFR_CA_9557__.RAST.CDS.88

12. Glucose-6-Phosphate Isomerase (PGI), EC 5.3.1.9
   D-Glucose 6-phosphate ⇌ D-Fructose 6-phosphate  (cytosol)
   Genes: Campylobacter_coli_BFR_CA_9557__.RAST.CDS.88

13. Phosphoglycerate Mutase (PGM), EC 5.4.2.1, 5.4.2.11, 5.4.2.12
   D-Glycerate 2-phosphate ⇌ 3-Phospho-D-glycerate  (cytosol)
   Genes: Campylobacter_coli_BFR_CA_9557__.RAST.CDS.768

14. Phosphoglucomutase (PGMT), EC 5.4.2.2, 5.4.2.5, 5.4.2.8
   D-Glucose 1-phosphate ⇌ D-Glucose 6-phosphate  (cytosol)
   Genes: Campylobacter_coli_BFR_CA_9557__.RAST.CDS.1785

15. alpha-D-Glucose 6-phosphate ketol-isomerase (G6PI), EC 5.3.1.9
   D-Glucose 6-phosphate ⇌ beta-D-glucose 6-phosphate  (cytosol)
   Genes: Campylobacter_coli_BFR_CA_9557__.RAST.CDS.88

Genes: Campylobacter_coli_BFR_CA_9557__.RAST.CDS.589, Campylobacter_coli_BFR_CA_9557__.RAST.CDS.90, Campylobacter_coli_BFR_CA_9557__.RAST.CDS.104, Campylobacter_coli_BFR_CA_9557__.RAST.CDS.402, Campylobacter_coli_BFR_CA_9557__.RAST.CDS.1640, Campylobacter_coli_BFR_CA_9557__.RAST.CDS.1120, Campylobacter_coli_BFR_CA_9557__.RAST.CDS.88, Campylobacter_coli_BFR_CA_9557__.RAST.CDS.1781, Campylobacter_coli_BFR_CA_9557__.RAST.CDS.1460, Campylobacter_coli_BFR_CA_9557__.RAST.CDS.1780, Campylobacter_coli_BFR_CA_9557__.RAST.CDS.768, Campylobacter_coli_BFR_CA_9557__.RAST.CDS.1785, Campylobacter_coli_BFR_CA_9557__.RAST.CDS.722, Campylobacter_coli_BFR_CA_9557__.RAST.CDS.723, Campylobacter_coli_BFR_CA_9557__.RAST.CDS.1779